MapMan bin: Coenzyme metabolism > FMN/FAD biosynthesis > lumazine synthase (RibE)
Species: Chlamydomonas reinhardtii
Database: MapMan bin assignment (PLAZA 5.0)
Identifier: 7.10.7
Parent bin: Coenzyme metabolism > FMN/FAD biosynthesis

Genes assigned to this bin (1):
- CHLRE_02g088850v5 (uncharacterized protein)
